Organism: Rattus norvegicus (translated from human by orthology)
Evidence: text mining, prediction, high-throughput screens or automatic expansion of pathway diagrams; not curated as such by hand

Text-mined or predicted regulation:
Transcription factors without a cited paper, each regulates transcription of [this gene product]: A0A8I5ZMQ8, Foxa1, Hnf4a [PAZAR, DoRothEA confidence D]; Tfap2c [HOCOMOCO, PAZAR, DoRothEA confidence C]

Target: Dcst1
Identifier: D3ZE12